UDP-N-acetyl-D-glucosamine biosynthesis II

Organism: Zea mays P39
Source: MaizeGDB_E2P2_P39 E2P2 pathway table (computationally predicted pathway/genome database)

Reactions in order:
1. D-glucopyranose + ATP => D-glucopyranose 6-phosphate + ADP + H+ (EC 2.7.1.1, 2.7.1.2; GLUCOKIN-RXN)
   enzyme: hexokinase, encoded by Zm00040ab081810, Zm00040ab120230, Zm00040ab128900, Zm00040ab151490, Zm00040ab163910, Zm00040ab164850, Zm00040ab301820, Zm00040ab303490, Zm00040ab312560, Zm00040ab376870, Zm00040ab386880, Zm00040ab407170, Zm00040ab454700
2. α-D-glucose 6-phosphate <=> β-D-fructofuranose 6-phosphate (EC 5.3.1.9; PGLUCISOM-RXN)
   enzyme: glucose-6-phosphate isomerase, encoded by Zm00040ab062720, Zm00040ab108240, Zm00040ab336060, Zm00040ab422240
3. L-glutamine + β-D-fructofuranose 6-phosphate <=> L-glutamate + D-glucosamine 6-phosphate (EC 2.6.1.16; L-GLN-FRUCT-6-P-AMINOTRANS-RXN)
   enzyme: glutamine--fructose-6-phosphate transaminase (isomerizing), encoded by Zm00040ab174020, Zm00040ab430710
4. D-glucosamine 6-phosphate + acetyl-CoA => N-acetyl-D-glucosamine 6-phosphate + H+ + coenzyme A (EC 2.3.1.4; GLUCOSAMINEPNACETYLTRANS-RXN)
   enzyme: glucosamine-phosphate N-acetyltransferase, encoded by Zm00040ab201890
5. N-acetyl-D-glucosamine 6-phosphate => N-acetyl-α-D-glucosamine 1-phosphate (EC 5.4.2.3; PHOSACETYLGLUCOSAMINEMUT-RXN)
   enzyme: phosphoacetylglucosamine mutase, encoded by Zm00040ab022530, Zm00040ab127380, Zm00040ab139460, Zm00040ab216210
6. UTP + N-acetyl-α-D-glucosamine 1-phosphate + H+ => UDP-N-acetyl-α-D-glucosamine + diphosphate (EC 2.7.7.23; NAG1P-URIDYLTRANS-RXN)
   enzyme: UDP-N-acetylglucosamine diphosphorylase, encoded by Zm00040ab075510, Zm00040ab158030, Zm00040ab339470, Zm00040ab440480, Zm00040ab458720

Genes (29): Zm00040ab081810, Zm00040ab120230, Zm00040ab128900, Zm00040ab151490, Zm00040ab163910, Zm00040ab164850, Zm00040ab301820, Zm00040ab303490, Zm00040ab312560, Zm00040ab376870, Zm00040ab386880, Zm00040ab407170, Zm00040ab454700, Zm00040ab062720, Zm00040ab108240, Zm00040ab336060, Zm00040ab422240, Zm00040ab174020, Zm00040ab430710, Zm00040ab201890, Zm00040ab022530, Zm00040ab127380, Zm00040ab139460, Zm00040ab216210, Zm00040ab075510, Zm00040ab158030, Zm00040ab339470, Zm00040ab440480, Zm00040ab458720

Identifier: UDPNACETYLGALSYN-PWY
Synonyms: UDP-N-acetylgalactosamine biosynthesis; hexosamine biosynthetic pathway
Pathway class: UDP-N-acetyl-D-glucosamine Biosynthesis
Evidence in the reference record: computational

Summary (from the reference record of this pathway):
General Information: UDP-N-acetyl-α-D-glucosamine (UDP-GlcNAc) plays an important role in protein and lipid glycosylation in eukaryotes. The glycans on cell surface glycoproteins are instrumental for cell-cell or cell-matrix interactions, although their exact function is poorly understood [PMID 8278542]. Asn (N)-linked glycans (N-glycans) are components of most membrane-associated and secreted proteins in eukaryotic cells. N-glycans are assembled by the initial step of the transfer of a synthesized dolichol-linked oligosaccharide precursor en bloc to a nascent polypeptide chain in the endoplasmic reticulum (see dolichyl-diphosphooligosaccharide biosynthesis) [PMID 17138701]. UDP-GlcNAc also involves the generation of glycosylphosphatidylinositol linkers for anchoring a variety of cell surface molecules to the plasma membrane. Glycosylphosphatidylinositol assembly initiates with the transfer of GlcNAc from UDP-GlcNAc to an L-1-phosphatidyl-inositol (see reaction an L-1-phosphatidyl-inositol + UDP-N-acetyl-α-D-glucosamine = a 6-(N-acetyl-α-D-glucosaminyl)-1-phosphatidyl-1D-myo-inositol + UDP + H+) [PMID 15772281], which is catalyzed by O-linked N-acetylglucosamine transferases (OGTs). OGT activity is required during gametogenesis and embryogenesis [PMID 12136030]. Generation of UDP-GlcNAc is possible by both de novo synthesis (this pathway) and salvage pathways, and the respective enzymes have been identified. In Arabidopsis, enzymes have been predicted to catalyze all the steps of this pathway, but their catalytic activities remain to be ascertained.
